LPS lipid A biosynthesis in Collinsella intestinalis

Class: Bacterial outer membrane biogenesis. Proteins placed by automatic annotation (unreviewed entries).

Member: glucosamine-1-phosphate N-acetyltransferase (EC 2.3.1.157); UDP-N-acetylglucosamine diphosphorylase (EC 2.7.7.23). Genes: glmU (DW682_07380, A0A414NDL9)
  alpha-D-glucosamine 1-phosphate + acetyl-CoA = N-acetyl-alpha-D-glucosamine 1-phosphate + CoA + H(+) [RHEA:13725]
  N-acetyl-alpha-D-glucosamine 1-phosphate + UTP + H(+) = UDP-N-acetyl-alpha-D-glucosamine + diphosphate [RHEA:13509]
